A KEGG organism pathway
Organism: Nitrospira defluvii (Prokaryotes > Bacteria > Nitrospirota > Nitrospira)
Projected from a reference pathway through KEGG orthologs, so not all of it need apply to this organism.

[Reactions]
3-Hydroxy-3-(4-methylpent-3-en-1-yl)glutaryl-CoA => 7-Methyl-3-oxo-6-octenoyl-CoA. 3-Hydroxy-3-(4-methylpent-3-en-1-yl)glutaryl-CoA <=> 7-Methyl-3-oxo-6-octenoyl-CoA + Acetate (R08090, EC 4.1.3.4). Catalysed by hydroxymethylglutaryl-CoA lyase: mvaB (NIDE3123).
(2E)-5-Methylhexa-2,4-dienoyl-CoA => 3-Hydroxy-5-methylhex-4-enoyl-CoA. (2E)-5-Methylhexa-2,4-dienoyl-CoA + H2O <=> 3-Hydroxy-5-methylhex-4-enoyl-CoA (R08093, EC 4.2.1.17). Catalysed by 3-hydroxyacyl-CoA dehydrogenase / enoyl-CoA hydratase / 3-hydroxybutyryl-CoA epimerase: NIDE3103.
3-Hydroxy-5-methylhex-4-enoyl-CoA => 5-Methyl-3-oxo-4-hexenoyl-CoA. 3-Hydroxy-5-methylhex-4-enoyl-CoA + NAD+ <=> 5-Methyl-3-oxo-4-hexenoyl-CoA + NADH + H+ (R08094, EC 1.1.1.35). Catalysed by 3-hydroxyacyl-CoA dehydrogenase / enoyl-CoA hydratase / 3-hydroxybutyryl-CoA epimerase: NIDE3103.
cis-2-Methyl-5-isopropylhexa-2,5-dienoyl-CoA => 3-Hydroxy-2,6-dimethyl-5-methylene-heptanoyl-CoA. cis-2-Methyl-5-isopropylhexa-2,5-dienoyl-CoA + H2O <=> 3-Hydroxy-2,6-dimethyl-5-methylene-heptanoyl-CoA (R06411, EC 4.2.1.17). Catalysed by 3-hydroxyacyl-CoA dehydrogenase / enoyl-CoA hydratase / 3-hydroxybutyryl-CoA epimerase: NIDE3103.
trans-2-Methyl-5-isopropylhexa-2,5-dienoyl-CoA => 3-Hydroxy-2,6-dimethyl-5-methylene-heptanoyl-CoA. trans-2-Methyl-5-isopropylhexa-2,5-dienoyl-CoA + H2O <=> 3-Hydroxy-2,6-dimethyl-5-methylene-heptanoyl-CoA (R06412, EC 4.2.1.17). Catalysed by 3-hydroxyacyl-CoA dehydrogenase / enoyl-CoA hydratase / 3-hydroxybutyryl-CoA epimerase: NIDE3103.

This pathway is Pinene, camphor and geraniol degradation - Nitrospira defluvii.
KEGG pathway nde00907
Class: Metabolism > Metabolism of terpenoids and polyketides
